A KEGG organism pathway
Organism: Yoonia phaeophyticola (Prokaryotes > Bacteria > Alphaproteobacteria > Yoonia)
Genes are placed on KEGG's reference pathway by orthology. The organism may not use every step.

Genes:
* AABB29_08725: 5-formyltetrahydrofolate cyclo-ligase [K01934; EC 6.3.3.2]
* glyA (AABB29_09800): (GenBank) serine hydroxymethyltransferase [K00600; EC 2.1.2.1]
* bmt (AABB29_13350): (GenBank) betaine--homocysteine S-methyltransferase [K00548; EC 2.1.1.13]
* AABB29_13525: methyltetrahydrofolate cobalamin methyltransferase [K00548; EC 2.1.1.13]

The pathway described above: Folate transport and metabolism - Yoonia phaeophyticola
KEGG pathway yphy04981
Class: Organismal Systems > Digestive system
